A KEGG organism pathway
Organism: Pseudohongiella spirulinae (Prokaryotes > Bacteria > other Gammaproteobacteria > Pseudohongiella)
The steps and any description are KEGG's general ones. This genome's genes are matched to them by orthology.

[Reactions]
* Succinate + Quinone => Fumarate + Hydroquinone. Quinone + Succinate <=> Hydroquinone + Fumarate (R02164, EC 1.3.5.1). Catalysed by succinate dehydrogenase flavoprotein subunit: PS2015_1488; succinate dehydrogenase iron-sulfur subunit: PS2015_1489; succinate dehydrogenase cytochrome b subunit: PS2015_1486; succinate dehydrogenase membrane anchor subunit: PS2015_1487.

[Other genes on the map]
* PS2015_2316: Ubiquinol-cytochrome

Name of this pathway: Oxidative phosphorylation - Pseudohongiella spirulinae
KEGG pathway pspi00190
Class: Metabolism > Energy metabolism

[Modules complete in this genome]
* Cytochrome c oxidase, cbb3-type (M00156)
* Succinate dehydrogenase, prokaryotes (M00149)
* Cytochrome c oxidase, prokaryotes (M00155)
* F-type ATPase, prokaryotes and chloroplasts (M00157)
